Pathway: Caprolactam degradation - Phaeobacter gallaeciensis DSM 26640
KEGG pathway pgd00930
Organism: Phaeobacter gallaeciensis DSM 26640 (Prokaryotes > Bacteria > Alphaproteobacteria > Phaeobacter)
Genes are placed on KEGG's reference pathway by orthology. The organism may not use every step.
Class: Metabolism > Xenobiotics biodegradation and metabolism

Reactions
* 5-Carboxy-2-pentenoyl-CoA => (3S)-3-Hydroxyadipyl-CoA. 5-Carboxy-2-pentenoyl-CoA + H2O <=> (3S)-3-Hydroxyadipyl-CoA (R06942, EC 4.2.1.17). Catalysed by 3-hydroxyacyl-CoA dehydrogenase / enoyl-CoA hydratase / 3-hydroxybutyryl-CoA epimerase: Gal_02203.
* (3S)-3-Hydroxyadipyl-CoA => 3-Oxoadipyl-CoA. (3S)-3-Hydroxyadipyl-CoA + NAD+ <=> 3-Oxoadipyl-CoA + NADH + H+ (R06941, EC 1.1.1.35). Catalysed by 3-hydroxyacyl-CoA dehydrogenase / enoyl-CoA hydratase / 3-hydroxybutyryl-CoA epimerase: Gal_02203.
* Cyclohexane => Cyclohexanol. Cyclohexane + Oxygen + NADH + H+ <=> Cyclohexanol + NAD+ + H2O (R06945, EC 1.14.15.3). Catalysed by alkane 1-monooxygenase: Gal_03414.
